IMP biosynthesis via de novo pathway in Pontivivens marinum

Class: Purine metabolism. Proteins placed by automatic annotation (unreviewed entries).

Sub-pathway: IMP from 5-formamido-1-(5-phospho-D-ribosyl)imidazole-4-carboxamide
Step 1 of 1: IMP cyclohydrolase (EC 3.5.4.10); phosphoribosylaminoimidazolecarboxamide formyltransferase (EC 2.1.2.3). Genes: purH (SAMN06273572_101962, A0A2C9CPG0)
  IMP + H2O = 5-formamido-1-(5-phospho-D-ribosyl)imidazole-4-carboxamide [RHEA:18445]
  (6R)-10-formyltetrahydrofolate + 5-amino-1-(5-phospho-beta-D-ribosyl)imidazole-4-carboxamide = 5-formamido-1-(5-phospho-D-ribosyl)imidazole-4-carboxamide + (6S)-5,6,7,8-tetrahydrofolate [RHEA:22192]

Sub-pathway: N(1)-(5-phospho-D-ribosyl)glycinamide from 5-phospho-alpha-D-ribose 1-diphosphate
Step 1 of 2: amidophosphoribosyltransferase (EC 2.4.2.14). Genes: purF (SAMN06273572_104149, A0A2C9CTB9)
  5-phospho-beta-D-ribosylamine + L-glutamate + diphosphate = 5-phospho-alpha-D-ribose 1-diphosphate + L-glutamine + H2O [RHEA:14905]
Step 2 of 2: phosphoribosylamine--glycine ligase (EC 6.3.4.13). Genes: purD (SAMN06273572_10865, A0A2C9CV99)
  5-phospho-beta-D-ribosylamine + glycine + ATP = N(1)-(5-phospho-beta-D-ribosyl)glycinamide + ADP + phosphate + H(+) [RHEA:17453]

Sub-pathway: N(2)-formyl-N(1)-(5-phospho-D-ribosyl)glycinamide from N(1)-(5-phospho-D-ribosyl)glycinamide (10-formyl THF route)
Step 1 of 1: phosphoribosylglycinamide formyltransferase 1 (EC 2.1.2.2). Genes: purN (SAMN06273572_104277, A0A2C9CTI9)
  N(1)-(5-phospho-beta-D-ribosyl)glycinamide + (6R)-10-formyltetrahydrofolate = N(2)-formyl-N(1)-(5-phospho-beta-D-ribosyl)glycinamide + (6S)-5,6,7,8-tetrahydrofolate + H(+) [RHEA:15053]

Sub-pathway: 5-amino-1-(5-phospho-D-ribosyl)imidazole from N(2)-formyl-N(1)-(5-phospho-D-ribosyl)glycinamide
Step 1 of 2: phosphoribosylformylglycinamidine synthase (EC 6.3.5.3). Genes: purS (SAMN06273572_102402, A0A2C9CQV3), purL (SAMN06273572_104222, A0A2C9CTI1)
  N(2)-formyl-N(1)-(5-phospho-beta-D-ribosyl)glycinamide + L-glutamine + ATP + H2O = 2-formamido-N(1)-(5-O-phospho-beta-D-ribosyl)acetamidine + L-glutamate + ADP + phosphate + H(+) [RHEA:17129]
Step 1 of 2: phosphoribosylformylglycinamidine synthase (EC 6.3.5.3); glutaminase (EC 3.5.1.2). Genes: purQ (SAMN06273572_102404, A0A2C9CQT6)
  N(2)-formyl-N(1)-(5-phospho-beta-D-ribosyl)glycinamide + L-glutamine + ATP + H2O = 2-formamido-N(1)-(5-O-phospho-beta-D-ribosyl)acetamidine + L-glutamate + ADP + phosphate + H(+) [RHEA:17129]
  L-glutamine + H2O = L-glutamate + NH4(+) [RHEA:15889]
Step 2 of 2: phosphoribosylformylglycinamidine cyclo-ligase (EC 6.3.3.1). Genes: purM (SAMN06273572_104278, A0A2C9CTL5)
  2-formamido-N(1)-(5-O-phospho-beta-D-ribosyl)acetamidine + ATP = 5-amino-1-(5-phospho-beta-D-ribosyl)imidazole + ADP + phosphate + H(+) [RHEA:23032]

Sub-pathway: 5-amino-1-(5-phospho-D-ribosyl)imidazole-4-carboxylate from 5-amino-1-(5-phospho-D-ribosyl)imidazole (N5-CAIR route)
Step 1 of 2: 5-(carboxyamino)imidazole ribonucleotide synthase (EC 6.3.4.18). Genes: purK (SAMN06273572_101563, A0A2C9CNF2)
  5-amino-1-(5-phospho-beta-D-ribosyl)imidazole + hydrogencarbonate + ATP = 5-carboxyamino-1-(5-phospho-D-ribosyl)imidazole + ADP + phosphate + 2 H(+) [RHEA:19317]
Step 2 of 2: 5-(carboxyamino)imidazole ribonucleotide mutase (EC 5.4.99.18). Genes: purE (SAMN06273572_101562, A0A2C9CN30)
  5-carboxyamino-1-(5-phospho-D-ribosyl)imidazole + H(+) = 5-amino-1-(5-phospho-D-ribosyl)imidazole-4-carboxylate [RHEA:13193]

Sub-pathway: 5-amino-1-(5-phospho-D-ribosyl)imidazole-4-carboxamide from 5-amino-1-(5-phospho-D-ribosyl)imidazole-4-carboxylate
Step 1 of 2: phosphoribosylaminoimidazolesuccinocarboxamide synthase (EC 6.3.2.6). Genes: purC (SAMN06273572_102400, A0A2C9CR56)
  5-amino-1-(5-phospho-D-ribosyl)imidazole-4-carboxylate + L-aspartate + ATP = (2S)-2-[5-amino-1-(5-phospho-beta-D-ribosyl)imidazole-4-carboxamido]succinate + ADP + phosphate + 2 H(+) [RHEA:22628]
Step 2 of 2: adenylosuccinate lyase (EC 4.3.2.2). Genes: SAMN06273572_102396 (A0A2C9CR86)
  (2S)-2-[5-amino-1-(5-phospho-beta-D-ribosyl)imidazole-4-carboxamido]succinate = 5-amino-1-(5-phospho-beta-D-ribosyl)imidazole-4-carboxamide + fumarate [RHEA:23920]
  N(6)-(1,2-dicarboxyethyl)-AMP = fumarate + AMP [RHEA:16853]

Sub-pathway: formate from 10-formyl-5,6,7,8-tetrahydrofolate
Step 1 of 1: formyltetrahydrofolate deformylase (EC 3.5.1.10). Genes: purU (SAMN06273572_1089, A0A2C9CV45)
  (6R)-10-formyltetrahydrofolate + H2O = (6S)-5,6,7,8-tetrahydrofolate + formate + H(+) [RHEA:19833]
